EMBL GEMs Cohnella panacarvi Gsoil 349: 4 hydroxyphenylacetate catabolism
Organism: Cohnella panacarvi Gsoil 349
6 reactions and 2 genes.
The model file names no subsystems; reactions are grouped by the subsystem or pathway that their identifiers have in BiGG, VMH, KEGG or MetaCyc, so a group may be only a fragment of its pathway.

- O2 + 3-4-Dihydroxyphenylacetate -> H+ + 2-Hydroxy-5-carboxymethylmuconate-Semialdehyde in the cytosol. 3 4 dihydroxyphenylacetate 2 3 dioxygenase (EC 1.13.11.15), no gene assigned.
- H2O + NAD+ + 2-Hydroxy-5-carboxymethylmuconate-Semialdehyde -> 2 H+ + NADH + 5-Carboxymethyl-2-hydroxymuconate in the cytosol. 4 carboxy 2 hydroxymuconate 6 semialdehyde dehydrogenase (EC 1.2.1.60), no gene assigned.
- 5-Carboxymethyl-2-hydroxymuconate -> 5-Carboxy-2-oxohept-3-enedioate in the cytosol. 5 carboxymethyl 2 hydroxymuconate delta isomerase (EC 5.3.3.10), encoded by WP_027085281.1.
- H+ + 5-Carboxy-2-oxohept-3-enedioate -> CO2 + 2-Hydroxyhepta-2-4-dienedioate in the cytosol. 5 carboxy 2 oxohept 3 enedioate decarboxylation, encoded by WP_035121491.1.
- H2O + 2-Hydroxyhepta-2-4-dienedioate -> 4-Hydroxy-2-ketopimelate in the cytosol. 2hh24dd hydratase, no gene assigned.
- 4-Hydroxy-2-ketopimelate -> Pyruvate + Succinic semialdehyde in the cytosol. 4h2kpi Lyase (EC 4.1.2.52), no gene assigned.